# Ubiquinone and other terpenoid-quinone biosynthesis - Mycolicibacterium sp. HK-90
KEGG pathway myh00130
Organism: Mycolicibacterium sp. HK-90 (Prokaryotes > Bacteria > Actinomycetota > Mycolicibacterium)
The steps and any description are KEGG's general ones. This genome's genes are matched to them by orthology.
Class: Metabolism > Metabolism of cofactors and vitamins

Ubiquinone (UQ), also called coenzyme Q, and plastoquinone (PQ) are electron carriers in oxidative phosphorylation and photosynthesis, respectively. The quinoid nucleus of ubiquinone is derived from the shikimate pathway; 4-hydroxybenzoate is directly formed from chorismate in bacteria, while it can be formed from either chorismate or tyrosine in yeast. The following biosynthesis of terpenoid moiety involves reactions of prenylation, decarboxylation, and three hydroxylations alternating with three methylations. The order of these reactions are somewhat different between bacteria and yeast. Phylloquinone (vitamin K1), menaquinone (vitamin K2), and tocopherol (vitamin E) are fat-soluble vitamins. Phylloquinone is a compound present in all photosynthetic plants serving as a cofactor for photosystem I-mediated electron transport. Menaquinone is an obligatory component of the electron-transfer pathway in bacteria.

Menaquinone biosynthesis, chorismate (+ polyprenyl-PP) => menaquinol (module M00116, partly present)
1) Chorismate <=> Isochorismate (R01717, EC 5.4.4.2). Catalysed by isochorismate synthase: QU592_09310.
2) Isochorismate => 2-Succinyl-5-enolpyruvyl-6-hydroxy-3-cyclohexene-1-carboxylate. Isochorismate + 2-Oxoglutarate <=> 2-Succinyl-5-enolpyruvyl-6-hydroxy-3-cyclohexene-1-carboxylate + CO2 (R08165, EC 2.2.1.9). Catalysed by 2-succinyl-5-enolpyruvyl-6-hydroxy-3-cyclohexene-1-carboxylate synthase: menD (QU592_05350).
3) 2-Succinyl-5-enolpyruvyl-6-hydroxy-3-cyclohexene-1-carboxylate => (1R,6R)-6-Hydroxy-2-succinylcyclohexa-2,4-diene-1-carboxylate. Reaction R08166. No gene is listed for this step.
4) (1R,6R)-6-Hydroxy-2-succinylcyclohexa-2,4-diene-1-carboxylate => 2-Succinylbenzoate. 2-Succinylbenzoate + H2O <=> (1R,6R)-6-Hydroxy-2-succinylcyclohexa-2,4-diene-1-carboxylate (R04031, EC 4.2.1.113). Catalysed by o-succinylbenzoate synthase: QU592_05315, QU592_16340.
5) 2-Succinylbenzoate => 2-Succinylbenzoyl-CoA. ATP + 2-Succinylbenzoate + CoA <=> AMP + Diphosphate + 2-Succinylbenzoyl-CoA (R04030, EC 6.2.1.26). Catalysed by o-succinylbenzoate---CoA ligase: menE (QU592_05190).
6) 2-Succinylbenzoyl-CoA <=> 1,4-Dihydroxy-2-naphthoyl-CoA. 2-Succinylbenzoyl-CoA <=> 1,4-Dihydroxy-2-naphthoyl-CoA + H2O (R07263, EC 4.1.3.36). Catalysed by naphthoate synthase: QU592_05260.
7) 1,4-Dihydroxy-2-naphthoyl-CoA => 1,4-Dihydroxy-2-naphthoate. 1,4-Dihydroxy-2-naphthoyl-CoA + H2O <=> 1,4-Dihydroxy-2-naphthoate + CoA (R07262, EC 3.1.2.28). Catalysed by 1,4-dihydroxy-2-naphthoyl-CoA hydrolase: QU592_16980.
8) 1,4-Dihydroxy-2-naphthoate + all-trans-Polyprenyl diphosphate => Demethylmenaquinol. all-trans-Polyprenyl diphosphate + 1,4-Dihydroxy-2-naphthoate <=> Demethylmenaquinol + Diphosphate + CO2 (R10757, EC 2.5.1.74). Catalysed by 1,4-dihydroxy-2-naphthoate polyprenyltransferase: QU592_05135.
9) Demethylmenaquinol => Menaquinol. Demethylmenaquinol + S-Adenosyl-L-methionine <=> Menaquinol + S-Adenosyl-L-homocysteine (R09736, EC 2.1.1.163). Catalysed by demethylmenaquinone methyltransferase / 2-methoxy-6-polyprenyl-1,4-benzoquinol methylase: QU592_05385.

Further reactions
  2-Methoxy-6-all-trans-polyprenyl-1,4-benzoquinol => 5-Methoxy-2-methyl-3-(all-trans-polyprenyl)benzene-1,4-diol. S-Adenosyl-L-methionine + 2-Methoxy-6-all-trans-polyprenyl-1,4-benzoquinol <=> S-Adenosyl-L-homocysteine + 5-Methoxy-2-methyl-3-(all-trans-polyprenyl)benzene-1,4-diol (R09737, EC 2.1.1.201). Catalysed by demethylmenaquinone methyltransferase / 2-methoxy-6-polyprenyl-1,4-benzoquinol methylase: QU592_05385.
  Phylloquinone => Phylloquinol. Phylloquinone + NADH + H+ <=> Phylloquinol + NAD+ (R03816, EC 1.6.5.2). Catalysed by NAD(P)H dehydrogenase (quinone): wrbA (QU592_11100), QU592_18255.
  Menaquinone => Menaquinol. Menaquinone + H+ + NADH <=> Menaquinol + NAD+ (R02964, EC 1.6.5.2). Catalysed by NAD(P)H dehydrogenase (quinone): wrbA, QU592_18255.
  2-Polyprenyl-6-methoxy-1,4-benzoquinone + S-Adenosyl-L-methionine <=> 2-Polyprenyl-3-methyl-6-methoxy-1,4-benzoquinone + S-Adenosyl-L-homocysteine (R08774). Catalysed by demethylmenaquinone methyltransferase / 2-methoxy-6-polyprenyl-1,4-benzoquinol methylase: QU592_05385.

Other genes on the map
  QU592_07905: non-oxidative hydroxyarylic acid decarboxylases subunit
